L-kynurenine degradation in Planktotalea frisia

Class: Amino-acid degradation. Proteins placed by automatic annotation (unreviewed entries).

Sub-pathway: L-alanine and anthranilate from L-kynurenine
Step 1 of 1: kynureninase (EC 3.7.1.3). Genes: kynU_2 (PFRI_05140, A0A1L9P140)
  3-hydroxy-L-kynurenine + H2O = 3-hydroxyanthranilate + L-alanine + H(+) [RHEA:25143]
  L-kynurenine + H2O = anthranilate + L-alanine + H(+) [RHEA:16813]
